Fe-Mo cofactor biosynthesis in Rhodovastum atsumiense

Class: Cofactor biosynthesis. Proteins placed by automatic annotation (unreviewed entries).

Other members. Genes: F1189_28425 (A0A5M6IK75), nifE (F1189_04215, A0A5M6IZ49), nifB (F1189_04255, A0A5M6IZA4), nifE (F1189_02315, A0A5M6J0D1), nifN (F1189_02320, A0A5M6J0M8), nifN (F1189_04210, A0A5M6J1W8)
